One carbon pool by folate - Aquincola tertiaricarbonis
KEGG pathway ater00670
Organism: Aquincola tertiaricarbonis (Prokaryotes > Bacteria > Betaproteobacteria > Aquincola)
Derived from the reference map by orthology, which does not show that the pathway is active here.
Class: Metabolism > Metabolism of cofactors and vitamins

C1-unit interconversion, prokaryotes (module M00140, partly present)
1) Tetrahydrofolate <=> 5,10-Methylenetetrahydrofolate. 5,10-Methylenetetrahydrofolate + Glycine + H2O <=> Tetrahydrofolate + L-Serine (R00945, EC 2.1.2.1). Catalysed by glycine hydroxymethyltransferase: MW290_02215, MW290_08930.
2) 5,10-Methylenetetrahydrofolate <=> 5,10-Methenyltetrahydrofolate. 5,10-Methylenetetrahydrofolate + NADP+ <=> 5,10-Methenyltetrahydrofolate + NADPH (R01220, EC 1.5.1.5). Catalysed by methylenetetrahydrofolate dehydrogenase (NADP+) / methenyltetrahydrofolate cyclohydrolase: folD (MW290_19500).
3) 5,10-Methenyltetrahydrofolate <=> 10-Formyltetrahydrofolate. 5,10-Methenyltetrahydrofolate + H2O <=> 10-Formyltetrahydrofolate + H+ (R01655, EC 3.5.4.9). Catalysed by methylenetetrahydrofolate dehydrogenase (NADP+) / methenyltetrahydrofolate cyclohydrolase: folD.
4) 10-Formyltetrahydrofolate <=> Tetrahydrofolate. Reaction R00943. No gene is listed for this step.

Methionine degradation (module M00035, partly present)
1) L-Methionine => S-Adenosyl-L-methionine. Orthophosphate + Diphosphate + S-Adenosyl-L-methionine <=> ATP + L-Methionine + H2O (R00177, EC 2.5.1.6). Catalysed by S-adenosylmethionine synthetase: metK (MW290_30115).
2) S-Adenosyl-L-methionine => S-Adenosyl-L-homocysteine. S-Adenosyl-L-methionine + DNA cytosine <=> S-Adenosyl-L-homocysteine + 5-Methylcytosine in DNA (R04858, EC 2.1.1.37). Catalysed by DNA (cytosine-5)-methyltransferase 1: MW290_28080.
3) S-Adenosyl-L-homocysteine => L-Homocysteine. S-Adenosyl-L-homocysteine + H2O <=> Adenosine + L-Homocysteine (R00192, EC 3.13.2.1). Catalysed by adenosylhomocysteinase: ahcY (MW290_30145).
4) L-Serine + L-Homocysteine => L-Cystathionine. Reaction R01290. No gene is listed for this step.

Further reactions
  Betaine aldehyde => Betaine. Betaine aldehyde + NAD+ + H2O <=> Betaine + NADH + 2 H+ (R02565, EC 1.2.1.8). Catalysed by betaine-aldehyde dehydrogenase: MW290_13620.
  Betaine aldehyde => Betaine. Betaine aldehyde + NADP+ + H2O <=> Betaine + NADPH + 2 H+ (R02566, EC 1.2.1.8). Catalysed by betaine-aldehyde dehydrogenase: MW290_13620.
  5-Methyltetrahydrofolate <=> Tetrahydrofolate. 5-Methyltetrahydrofolate + L-Homocysteine <=> Tetrahydrofolate + L-Methionine (R00946, EC 2.1.1.13). Catalysed by 5-methyltetrahydrofolate--homocysteine methyltransferase: metH (MW290_31195), MW290_31210.
  Tetrahydrofolate <=> 5,10-Methylenetetrahydrofolate. [Protein]-S8-aminomethyldihydrolipoyllysine + Tetrahydrofolate <=> Dihydrolipoylprotein + 5,10-Methylenetetrahydrofolate + Ammonia (R04125, EC 2.1.2.10). Catalysed by glycine cleavage system T protein (aminomethyltransferase): gcvT (MW290_02130).
  5,10-Methylenetetrahydrofolate <=> Dihydrofolate. dUMP + 5,10-Methylenetetrahydrofolate <=> Dihydrofolate + dTMP (R02101, EC 2.1.1.45). Catalysed by thymidylate synthase: MW290_22025.
  Dihydrofolate <=> Tetrahydrofolate. Tetrahydrofolate + NAD+ <=> Dihydrofolate + NADH + H+ (R00936, EC 1.5.1.3). Catalysed by dihydrofolate reductase: MW290_21980.
  Dihydrofolate <=> Tetrahydrofolate. Tetrahydrofolate + NADP+ <=> Dihydrofolate + NADPH + H+ (R00939, EC 1.5.1.3). Catalysed by dihydrofolate reductase: MW290_21980.
  5,10-Methylenetetrahydrofolate => 5-Methyltetrahydrofolate. 5-Methyltetrahydrofolate + NAD+ <=> 5,10-Methylenetetrahydrofolate + NADH + H+ (R07168, EC 1.5.1.54). Catalysed by methylenetetrahydrofolate reductase (NADH): metF (MW290_30165).
  5,10-Methenyltetrahydrofolate => Folinic acid. Folinic acid <=> 5,10-Methenyltetrahydrofolate + H2O (R02300, EC 2.1.2.10). Catalysed by glycine cleavage system T protein (aminomethyltransferase): gcvT.
  Folinic acid => 5,10-Methenyltetrahydrofolate. ATP + Folinic acid + H+ <=> ADP + Orthophosphate + 5,10-Methenyltetrahydrofolate (R02301, EC 6.3.3.2). Catalysed by 5-formyltetrahydrofolate cyclo-ligase: MW290_30175.
  5,10-Methenyltetrahydrofolate => Tetrahydrofolate. 5'-Phosphoribosylglycinamide + 5,10-Methenyltetrahydrofolate + H2O <=> 5'-Phosphoribosyl-N-formylglycinamide + Tetrahydrofolate (R04326, EC 2.1.2.2). Catalysed by phosphoribosylglycinamide formyltransferase 1: purN (MW290_06025).
  10-Formyltetrahydrofolate => Tetrahydrofolate. 10-Formyltetrahydrofolate + H2O <=> Formate + Tetrahydrofolate (R00944, EC 3.5.1.10). Catalysed by formyltetrahydrofolate deformylase: purU (MW290_14775).
  10-Formyltetrahydrofolate <=> Tetrahydrofolate. 10-Formyltetrahydrofolate + 5'-Phosphoribosylglycinamide <=> Tetrahydrofolate + 5'-Phosphoribosyl-N-formylglycinamide (R04325, EC 2.1.2.2). Catalysed by phosphoribosylglycinamide formyltransferase 1: purN.
  10-Formyltetrahydrofolate <=> Tetrahydrofolate. 10-Formyltetrahydrofolate + 1-(5'-Phosphoribosyl)-5-amino-4-imidazolecarboxamide <=> Tetrahydrofolate + 1-(5'-Phosphoribosyl)-5-formamido-4-imidazolecarboxamide (R04560, EC 2.1.2.3). Catalysed by phosphoribosylaminoimidazolecarboxamide formyltransferase / IMP cyclohydrolase: purH (MW290_28835).
  L-Homocysteine => L-Methionine. S-Methyl-L-methionine + L-Homocysteine <=> 2 L-Methionine (R11063, EC 2.1.1.10). Catalysed by homocysteine S-methyltransferase: mmuM (MW290_05270).
  Folate => Tetrahydrofolate. Tetrahydrofolate + 2 NAD+ <=> Folate + 2 NADH + 2 H+ (R00937, EC 1.5.1.3). Catalysed by dihydrofolate reductase: MW290_21980.
  Folate => Tetrahydrofolate. Tetrahydrofolate + 2 NADP+ <=> Folate + 2 NADPH + 2 H+ (R00940, EC 1.5.1.3). Catalysed by dihydrofolate reductase: MW290_21980.
  Folate <=> Dihydrofolate. Dihydrofolate + NAD+ <=> Folate + NADH + H+ (R02235, EC 1.5.1.3). Catalysed by dihydrofolate reductase: MW290_21980.
  Folate <=> Dihydrofolate. Dihydrofolate + NADP+ <=> Folate + NADPH + H+ (R02236, EC 1.5.1.3). Catalysed by dihydrofolate reductase: MW290_21980.

Other genes on the map
  gcvP (MW290_02140): aminomethyl-transferring glycine dehydrogenase [K00281; EC 1.4.4.2]
  lpdA (MW290_04410): dihydrolipoyl dehydrogenase [K00382; EC 1.8.1.4]
  lpdA (MW290_19525): dihydrolipoyl dehydrogenase [K00382; EC 1.8.1.4]
  lpdA (MW290_24355): dihydrolipoyl dehydrogenase [K00382; EC 1.8.1.4]
  gcvH (MW290_02135): glycine cleavage system protein GcvH [K02437]

Modules complete in this genome
  Tetrahydrofolate biosynthesis, GTP => THF (M00126)
  Glycine cleavage system (M00621)
